Glycolysis in Nosema bombycis CQ1

Class: Carbohydrate degradation. Proteins placed by automatic annotation (unreviewed entries).

Sub-pathway: D-glyceraldehyde 3-phosphate and glycerone phosphate from D-glucose
Step 2 of 4: glucose-6-phosphate isomerase (EC 5.3.1.9). Genes: G6PI (NBO_53g0017, R0MM51)
  alpha-D-glucose 6-phosphate = beta-D-fructose 6-phosphate [RHEA:11816]
Step 3 of 4: 6-phosphofructokinase (EC 2.7.1.11). Genes: K6PF (NBO_54g0015, R0M7C6), NBO_1060gi001 (R0MFM0)
  beta-D-fructose 6-phosphate + ATP = beta-D-fructose 1,6-bisphosphate + ADP + H(+) [RHEA:16109]

Sub-pathway: D-glyceraldehyde 3-phosphate from glycerone phosphate
Step 1 of 1: triose-phosphate isomerase (EC 5.3.1.1). Genes: TPIS (NBO_63g0005, R0KSD9), TPIS (NBO_63g0006, R0KTX7), NBO_1195gi001 (R0MFB1), TPIS (NBO_63g0004, R0MHR1)
  D-glyceraldehyde 3-phosphate = dihydroxyacetone phosphate [RHEA:18585]

Sub-pathway: pyruvate from D-glyceraldehyde 3-phosphate
Step 4 of 5: phosphopyruvate hydratase (EC 4.2.1.11). Genes: ENO (NBO_9g0003, R0KW39)
  (2R)-2-phosphoglycerate = phosphoenolpyruvate + H2O [RHEA:10164]
Step 5 of 5: pyruvate kinase (EC 2.7.1.40). Genes: KPYK (NBO_503g0005, R0KNF5), KPYK2 (NBO_503g0006, R0KPT6), NBO_284gi001 (R0KRZ0), KPYK2 (NBO_938g0003, R0M0X6), KPYK2 (NBO_937g0004, R0MCA6), KPYK (NBO_111g0006, R0MGF6)
  pyruvate + ATP = phosphoenolpyruvate + ADP + H(+) [RHEA:18157]

Not placed at a step:
Other members. Genes: NBO_1345gi001 (R0KKV6), GPMI (NBO_375g0009, R0KPU2), GPMI (NBO_375g0010, R0KR95), G3P2 (NBO_34g0016, R0KTM2), ALDOC (NBO_49g0004, R0M7J0), ALDOB (NBO_49g0003, R0MM89)
